A KEGG organism pathway
Organism: Halomonas campaniensis (Prokaryotes > Bacteria > other Gammaproteobacteria > Halomonas)
The steps and any description are KEGG's general ones. This genome's genes are matched to them by orthology.

Reactions
* UDP-glucose <=> UDP-glucuronate. UDP-glucose + H2O + 2 NAD+ <=> UDP-glucuronate + 2 NADH + 2 H+ (R00286, EC 1.1.1.22). Catalysed by UDPglucose 6-dehydrogenase: FF32_15260, FF32_16350, FF32_18345.
* D-Glucose 1-phosphate => UDP-glucose. UTP + D-Glucose 1-phosphate <=> Diphosphate + UDP-glucose (R00289, EC 2.7.7.9). Catalysed by UTP--glucose-1-phosphate uridylyltransferase: FF32_18315.
* D-Ribulose 5-phosphate <=> D-Xylulose 5-phosphate (R01529, EC 5.1.3.1). Catalysed by ribulose-phosphate 3-epimerase: FF32_12005.
* D-Ribulose <=> D-Ribulose 5-phosphate. ATP + D-Ribulose <=> ADP + D-Ribulose 5-phosphate (R01526, EC 2.7.1.47). Catalysed by D-ribulokinase: FF32_05995.

Name of this pathway: Pentose and glucuronate interconversions - Halomonas campaniensis
KEGG pathway hcs00040
Class: Metabolism > Carbohydrate metabolism
